L-arginine biosynthesis in Flammeovirga pacifica

Class: Amino-acid biosynthesis. Proteins placed by automatic annotation (unreviewed entries).

Sub-pathway: N(2)-acetyl-L-ornithine from L-glutamate
Step 2 of 4: acetylglutamate kinase (EC 2.7.2.8). Genes: argB (NH26_08025, A0A1S1YZE6)
  N-acetyl-L-glutamate + ATP = N-acetyl-L-glutamyl 5-phosphate + ADP [RHEA:14629]
Step 3 of 4: N-acetyl-gamma-glutamyl-phosphate reductase (EC 1.2.1.38). Genes: argC (NH26_08040, A0A1S1YZ65)
  N-acetyl-L-glutamate 5-semialdehyde + phosphate + NADP(+) = N-acetyl-L-glutamyl 5-phosphate + NADPH + H(+) [RHEA:21588]

Sub-pathway: carbamoyl phosphate from bicarbonate
Step 1 of 1: carbamoyl-phosphate synthase (glutamine-hydrolyzing) (EC 6.3.5.5). Genes: carA (NH26_16070, A0A1S1Z397)
  hydrogencarbonate + L-glutamine + 2 ATP + H2O = carbamoyl phosphate + L-glutamate + 2 ADP + phosphate + 2 H(+) [RHEA:18633]
  L-glutamine + H2O = L-glutamate + NH4(+) [RHEA:15889]

Sub-pathway: L-arginine from L-ornithine and carbamoyl phosphate
Step 3 of 3: argininosuccinate lyase (EC 4.3.2.1). Genes: argH (NH26_08015, A0A1S1YZ62)
  2-(N(omega)-L-arginino)succinate = fumarate + L-arginine [RHEA:24020]

Not placed at a step:
Member: N-succinylornithine carbamoyltransferase (EC 2.1.3.11). Genes: argF' (NH26_08030, A0A1S1YZ60)
  N(2)-succinyl-L-ornithine + carbamoyl phosphate = N(2)-succinyl-L-citrulline + phosphate + H(+) [RHEA:25884]
Other members. Genes: NH26_08045 (A0A1S1YZ79)
